Schizosaccharomyces_pombe (Yeast-Species-GEMs, models): Reactions with no subsystem (part 6 of 10)
Organism: Schizosaccharomyces pombe
1679 reactions and 339 genes.

910. 1-phosphatidyl-1D-myo-inositol (1-16:0, 2-18:1) transport, ER membrane-Golgi membrane
   1-phosphatidyl-1D-myo-inositol (1-16:0, 2-18:1) [endoplasmic reticulum membrane] ⇌ 1-phosphatidyl-1D-myo-inositol (1-16:0, 2-18:1) [Golgi membrane]

911. IPC synthase (PI (1-16:0, 2-18:1) ceramide-1 (C24)), EC 2.-.-.-
   ceramide-1 (C24) [Golgi] + 1-phosphatidyl-1D-myo-inositol (1-16:0, 2-18:1) [Golgi membrane] → inositol-P-ceramide A (C24) [Golgi] + diglyceride (1-16:0, 2-18:1) [Golgi membrane]
   Genes: KEI1_SCHPO and AUR1_SCHPO

912. IPC synthase (PI (1-16:0, 2-18:1) ceramide-1 (C26)), EC 2.-.-.-
   ceramide-1 (C26) [Golgi] + 1-phosphatidyl-1D-myo-inositol (1-16:0, 2-18:1) [Golgi membrane] → inositol-P-ceramide A (C26) [Golgi] + diglyceride (1-16:0, 2-18:1) [Golgi membrane]
   Genes: KEI1_SCHPO and AUR1_SCHPO

913. IPC synthase (PI (1-16:0, 2-18:1) ceramide-2 (C24)), EC 2.-.-.-
   ceramide-2 (C24) [Golgi] + 1-phosphatidyl-1D-myo-inositol (1-16:0, 2-18:1) [Golgi membrane] → inositol-P-ceramide B (C24) [Golgi] + diglyceride (1-16:0, 2-18:1) [Golgi membrane]
   Genes: KEI1_SCHPO and AUR1_SCHPO

914. IPC synthase (PI (1-16:0, 2-18:1) ceramide-2 (C26)), EC 2.-.-.-
   ceramide-2 (C26) [Golgi] + 1-phosphatidyl-1D-myo-inositol (1-16:0, 2-18:1) [Golgi membrane] → inositol-P-ceramide B (C26) [Golgi] + diglyceride (1-16:0, 2-18:1) [Golgi membrane]
   Genes: KEI1_SCHPO and AUR1_SCHPO

915. IPC synthase (PI (1-16:0, 2-18:1) ceramide-4 (C24)), EC 2.-.-.-
   ceramide-4 (C24) [Golgi] + 1-phosphatidyl-1D-myo-inositol (1-16:0, 2-18:1) [Golgi membrane] → inositol-P-ceramide D (C24) [Golgi] + diglyceride (1-16:0, 2-18:1) [Golgi membrane]
   Genes: KEI1_SCHPO and AUR1_SCHPO

916. IPC synthase (PI (1-16:0, 2-18:1) ceramide-4 (C26)), EC 2.-.-.-
   ceramide-4 (C26) [Golgi] + 1-phosphatidyl-1D-myo-inositol (1-16:0, 2-18:1) [Golgi membrane] → inositol-P-ceramide D (C26) [Golgi] + diglyceride (1-16:0, 2-18:1) [Golgi membrane]
   Genes: KEI1_SCHPO and AUR1_SCHPO

917. 1-phosphatidyl-1D-myo-inositol (1-16:0, 2-18:1) transport, ER membrane-vacuolar membrane
   1-phosphatidyl-1D-myo-inositol (1-16:0, 2-18:1) [endoplasmic reticulum membrane] ⇌ 1-phosphatidyl-1D-myo-inositol (1-16:0, 2-18:1) [vacuolar membrane]

918. 1-phosphatidyl-1D-myo-inositol (1-16:0, 2-18:1) transport, ER membrane-cell envelope
   1-phosphatidyl-1D-myo-inositol (1-16:0, 2-18:1) [endoplasmic reticulum membrane] ⇌ 1-phosphatidyl-1D-myo-inositol (1-16:0, 2-18:1) [cell envelope]

919. 1-phosphatidyl-1D-myo-inositol (1-16:0, 2-18:1) transport, ER membrane-nucleus
   1-phosphatidyl-1D-myo-inositol (1-16:0, 2-18:1) [endoplasmic reticulum membrane] ⇌ 1-phosphatidyl-1D-myo-inositol (1-16:0, 2-18:1) [nucleus]

920. 1-phosphatidyl-1D-myo-inositol (1-16:1, 2-18:1) transport, cytoplasm-ER membrane
   1-phosphatidyl-1D-myo-inositol (1-16:1, 2-18:1) [cytoplasm] ⇌ 1-phosphatidyl-1D-myo-inositol (1-16:1, 2-18:1) [endoplasmic reticulum membrane]

921. 1-phosphatidyl-1D-myo-inositol (1-16:1, 2-18:1) transport, ER membrane-Golgi membrane
   1-phosphatidyl-1D-myo-inositol (1-16:1, 2-18:1) [endoplasmic reticulum membrane] ⇌ 1-phosphatidyl-1D-myo-inositol (1-16:1, 2-18:1) [Golgi membrane]

922. IPC synthase (PI (1-16:1, 2-18:1) ceramide-1 (C24)), EC 2.-.-.-
   ceramide-1 (C24) [Golgi] + 1-phosphatidyl-1D-myo-inositol (1-16:1, 2-18:1) [Golgi membrane] → inositol-P-ceramide A (C24) [Golgi] + diglyceride (1-16:1, 2-18:1) [Golgi membrane]
   Genes: KEI1_SCHPO and AUR1_SCHPO

923. IPC synthase (PI (1-16:1, 2-18:1) ceramide-1 (C26)), EC 2.-.-.-
   ceramide-1 (C26) [Golgi] + 1-phosphatidyl-1D-myo-inositol (1-16:1, 2-18:1) [Golgi membrane] → inositol-P-ceramide A (C26) [Golgi] + diglyceride (1-16:1, 2-18:1) [Golgi membrane]
   Genes: KEI1_SCHPO and AUR1_SCHPO

924. IPC synthase (PI (1-16:1, 2-18:1) ceramide-2 (C24)), EC 2.-.-.-
   ceramide-2 (C24) [Golgi] + 1-phosphatidyl-1D-myo-inositol (1-16:1, 2-18:1) [Golgi membrane] → inositol-P-ceramide B (C24) [Golgi] + diglyceride (1-16:1, 2-18:1) [Golgi membrane]
   Genes: KEI1_SCHPO and AUR1_SCHPO

925. IPC synthase (PI (1-16:1, 2-18:1) ceramide-2 (C26)), EC 2.-.-.-
   ceramide-2 (C26) [Golgi] + 1-phosphatidyl-1D-myo-inositol (1-16:1, 2-18:1) [Golgi membrane] → inositol-P-ceramide B (C26) [Golgi] + diglyceride (1-16:1, 2-18:1) [Golgi membrane]
   Genes: KEI1_SCHPO and AUR1_SCHPO

926. IPC synthase (PI (1-16:1, 2-18:1) ceramide-4 (C24)), EC 2.-.-.-
   ceramide-4 (C24) [Golgi] + 1-phosphatidyl-1D-myo-inositol (1-16:1, 2-18:1) [Golgi membrane] → inositol-P-ceramide D (C24) [Golgi] + diglyceride (1-16:1, 2-18:1) [Golgi membrane]
   Genes: KEI1_SCHPO and AUR1_SCHPO

927. IPC synthase (PI (1-16:1, 2-18:1) ceramide-4 (C26)), EC 2.-.-.-
   ceramide-4 (C26) [Golgi] + 1-phosphatidyl-1D-myo-inositol (1-16:1, 2-18:1) [Golgi membrane] → inositol-P-ceramide D (C26) [Golgi] + diglyceride (1-16:1, 2-18:1) [Golgi membrane]
   Genes: KEI1_SCHPO and AUR1_SCHPO

928. 1-phosphatidyl-1D-myo-inositol (1-16:1, 2-18:1) transport, ER membrane-vacuolar membrane
   1-phosphatidyl-1D-myo-inositol (1-16:1, 2-18:1) [endoplasmic reticulum membrane] ⇌ 1-phosphatidyl-1D-myo-inositol (1-16:1, 2-18:1) [vacuolar membrane]

929. 1-phosphatidyl-1D-myo-inositol (1-16:1, 2-18:1) transport, ER membrane-cell envelope
   1-phosphatidyl-1D-myo-inositol (1-16:1, 2-18:1) [endoplasmic reticulum membrane] ⇌ 1-phosphatidyl-1D-myo-inositol (1-16:1, 2-18:1) [cell envelope]

930. 1-phosphatidyl-1D-myo-inositol (1-16:1, 2-18:1) transport, ER membrane-nucleus
   1-phosphatidyl-1D-myo-inositol (1-16:1, 2-18:1) [endoplasmic reticulum membrane] ⇌ 1-phosphatidyl-1D-myo-inositol (1-16:1, 2-18:1) [nucleus]

931. 1-phosphatidyl-1D-myo-inositol (1-18:1, 2-18:1) transport, cytoplasm-ER membrane
   1-phosphatidyl-1D-myo-inositol (1-18:1, 2-18:1) [cytoplasm] ⇌ 1-phosphatidyl-1D-myo-inositol (1-18:1, 2-18:1) [endoplasmic reticulum membrane]

932. 1-phosphatidyl-1D-myo-inositol (1-18:1, 2-18:1) transport, ER membrane-Golgi membrane
   1-phosphatidyl-1D-myo-inositol (1-18:1, 2-18:1) [endoplasmic reticulum membrane] ⇌ 1-phosphatidyl-1D-myo-inositol (1-18:1, 2-18:1) [Golgi membrane]

933. IPC synthase (PI (1-18:1, 2-18:1) ceramide-1 (C24)), EC 2.-.-.-
   ceramide-1 (C24) [Golgi] + 1-phosphatidyl-1D-myo-inositol (1-18:1, 2-18:1) [Golgi membrane] → inositol-P-ceramide A (C24) [Golgi] + diglyceride (1-18:1, 2-18:1) [Golgi membrane]
   Genes: KEI1_SCHPO and AUR1_SCHPO

934. IPC synthase (PI (1-18:1, 2-18:1) ceramide-1 (C26)), EC 2.-.-.-
   ceramide-1 (C26) [Golgi] + 1-phosphatidyl-1D-myo-inositol (1-18:1, 2-18:1) [Golgi membrane] → inositol-P-ceramide A (C26) [Golgi] + diglyceride (1-18:1, 2-18:1) [Golgi membrane]
   Genes: KEI1_SCHPO and AUR1_SCHPO

935. IPC synthase (PI (1-18:1, 2-18:1) ceramide-2 (C24)), EC 2.-.-.-
   ceramide-2 (C24) [Golgi] + 1-phosphatidyl-1D-myo-inositol (1-18:1, 2-18:1) [Golgi membrane] → inositol-P-ceramide B (C24) [Golgi] + diglyceride (1-18:1, 2-18:1) [Golgi membrane]
   Genes: KEI1_SCHPO and AUR1_SCHPO

936. IPC synthase (PI (1-18:1, 2-18:1) ceramide-2 (C26)), EC 2.-.-.-
   ceramide-2 (C26) [Golgi] + 1-phosphatidyl-1D-myo-inositol (1-18:1, 2-18:1) [Golgi membrane] → inositol-P-ceramide B (C26) [Golgi] + diglyceride (1-18:1, 2-18:1) [Golgi membrane]
   Genes: KEI1_SCHPO and AUR1_SCHPO

937. IPC synthase (PI (1-18:1, 2-18:1) ceramide-4 (C24)), EC 2.-.-.-
   ceramide-4 (C24) [Golgi] + 1-phosphatidyl-1D-myo-inositol (1-18:1, 2-18:1) [Golgi membrane] → inositol-P-ceramide D (C24) [Golgi] + diglyceride (1-18:1, 2-18:1) [Golgi membrane]
   Genes: KEI1_SCHPO and AUR1_SCHPO

938. IPC synthase (PI (1-18:1, 2-18:1) ceramide-4 (C26)), EC 2.-.-.-
   ceramide-4 (C26) [Golgi] + 1-phosphatidyl-1D-myo-inositol (1-18:1, 2-18:1) [Golgi membrane] → inositol-P-ceramide D (C26) [Golgi] + diglyceride (1-18:1, 2-18:1) [Golgi membrane]
   Genes: KEI1_SCHPO and AUR1_SCHPO

939. 1-phosphatidyl-1D-myo-inositol (1-18:1, 2-18:1) transport, ER membrane-vacuolar membrane
   1-phosphatidyl-1D-myo-inositol (1-18:1, 2-18:1) [endoplasmic reticulum membrane] ⇌ 1-phosphatidyl-1D-myo-inositol (1-18:1, 2-18:1) [vacuolar membrane]

940. 1-phosphatidyl-1D-myo-inositol (1-18:1, 2-18:1) transport, ER membrane-cell envelope
   1-phosphatidyl-1D-myo-inositol (1-18:1, 2-18:1) [endoplasmic reticulum membrane] ⇌ 1-phosphatidyl-1D-myo-inositol (1-18:1, 2-18:1) [cell envelope]

941. 1-phosphatidyl-1D-myo-inositol (1-18:1, 2-18:1) transport, ER membrane-nucleus
   1-phosphatidyl-1D-myo-inositol (1-18:1, 2-18:1) [endoplasmic reticulum membrane] ⇌ 1-phosphatidyl-1D-myo-inositol (1-18:1, 2-18:1) [nucleus]

942. sn-glycero-3-phosphocholine transport, ER membrane-cytoplasm
   sn-glycero-3-phosphocholine [endoplasmic reticulum membrane] ⇌ sn-glycero-3-phosphocholine [cytoplasm]
   MetaNetX MNXR99874

943. lauroyl-CoA transport, cytoplasm-lipid particle
   lauroyl-CoA [cytoplasm] ⇌ lauroyl-CoA [lipid particle]

944. myristoyl-CoA transport, cytoplasm-lipid particle
   myristoyl-CoA [cytoplasm] ⇌ myristoyl-CoA [lipid particle]

945. palmitoyl-CoA transport, cytoplasm-lipid particle
   palmitoyl-CoA [cytoplasm] ⇌ palmitoyl-CoA [lipid particle]
   MetaNetX MNXR103046

946. palmitoleoyl-CoA transport, cytoplasm-lipid particle
   palmitoleoyl-CoA(4-) [cytoplasm] ⇌ palmitoleoyl-CoA(4-) [lipid particle]

947. stearoyl-CoA transport, cytoplasm-lipid particle
   stearoyl-CoA [cytoplasm] ⇌ stearoyl-CoA [lipid particle]
   MetaNetX MNXR104598

948. oleoyl-CoA transport, cytoplasm-lipid particle
   oleoyl-CoA [cytoplasm] ⇌ oleoyl-CoA [lipid particle]
   MetaNetX MNXR128426

949. glycerol 3-phosphate transport, cytoplasm-lipid particle
   glycerol 3-phosphate [cytoplasm] ⇌ glycerol 3-phosphate [lipid particle]
   MetaNetX MNXR100308

950. NADPH transport, cytoplasm-lipid particle
   NADPH [cytoplasm] ⇌ NADPH [lipid particle]
   MetaNetX MNXR101894

951. ATP transport, cytoplasm-lipid particle
   ATP [cytoplasm] ⇌ ATP [lipid particle]
   MetaNetX MNXR96140

952. AMP transport, cytoplasm-lipid particle
   AMP [cytoplasm] ⇌ AMP [lipid particle]
   MetaNetX MNXR95830

953. diphosphate transport, cytoplasm-lipid particle
   diphosphate [cytoplasm] ⇌ diphosphate [lipid particle]
   MetaNetX MNXR103112

954. H2O transport, cytoplasm-lipid particle
   H2O [cytoplasm] ⇌ H2O [lipid particle]
   MetaNetX MNXR98641

955. glycerol transport, lipid particle-cytoplasm
   glycerol [lipid particle] ⇌ glycerol [cytoplasm]
   MetaNetX MNXR100343

956. glycerol transport via channel
   glycerol [cytoplasm] → glycerol [extracellular]
   Genes: YI7H_SCHPO
   MetaNetX MNXR100343

957. glycerol transport
   glycerol [extracellular] + H+ [extracellular] → glycerol [cytoplasm] + H+ [cytoplasm]
   Genes: YA71_SCHPO
   MetaNetX MNXR100344

958. glycerol:D+ 2-oxidoreductase, EC 1.1.1.6
   glycerol + NAD ⇌ glycerone + H+ + NADH  (cytoplasm)
   Genes: GLD1_SCHPO
   KEGG R01034; MetaNetX MNXR100326

959. Dihydroxyacetone transport via facilitated diffusion
   glycerone [extracellular] ⇌ glycerone [cytoplasm]
   MetaNetX MNXR97367
   Note: NOTES: added after the Biolog update (PR #149); seed:rxn05532;glycerone_C Source

960. docosanoyl-CoA transport, lipid particle-cytoplasm
   docosanoyl-CoA [lipid particle] ⇌ docosanoyl-CoA [cytoplasm]

961. docosanoyl-CoA transport, cytoplasm-ER membrane
   docosanoyl-CoA [cytoplasm] ⇌ docosanoyl-CoA [endoplasmic reticulum membrane]

962. docosanoyl-CoA transport, cell envelope-cytoplasm
   docosanoyl-CoA [cell envelope] ⇌ docosanoyl-CoA [cytoplasm]

963. tetracosanoyl-CoA transport, lipid particle-cytoplasm
   tetracosanoyl-CoA [lipid particle] ⇌ tetracosanoyl-CoA [cytoplasm]
   MetaNetX MNXR137463

964. tetracosanoyl-CoA transport
   tetracosanoyl-CoA [cytoplasm] ⇌ tetracosanoyl-CoA [endoplasmic reticulum]
   MetaNetX MNXR137463

965. tetracosanoyl-CoA transport, cytoplasm-ER membrane
   tetracosanoyl-CoA [cytoplasm] ⇌ tetracosanoyl-CoA [endoplasmic reticulum membrane]
   MetaNetX MNXR137463

966. tetracosanoyl-CoA transport, cell envelope-cytoplasm
   tetracosanoyl-CoA [cell envelope] ⇌ tetracosanoyl-CoA [cytoplasm]
   MetaNetX MNXR137463

967. hexacosanoyl-CoA transport, lipid particle-cytoplasm
   hexacosanoyl-CoA [lipid particle] ⇌ hexacosanoyl-CoA [cytoplasm]
   MetaNetX MNXR124347

968. hexacosanoyl-CoA transport
   hexacosanoyl-CoA [cytoplasm] ⇌ hexacosanoyl-CoA [endoplasmic reticulum]
   MetaNetX MNXR124347

969. hexacosanoyl-CoA transport, cytoplasm-ER membrane
   hexacosanoyl-CoA [cytoplasm] ⇌ hexacosanoyl-CoA [endoplasmic reticulum membrane]
   MetaNetX MNXR124347

970. hexacosanoyl-CoA transport, cell envelope-cytoplasm
   hexacosanoyl-CoA [cell envelope] ⇌ hexacosanoyl-CoA [cytoplasm]
   MetaNetX MNXR124347

971. ATP transport, cytoplasm-cell envelope
   ATP [cytoplasm] ⇌ ATP [cell envelope]
   MetaNetX MNXR96140

972. ADP transport, cytoplasm-cell envelope
   ADP [cytoplasm] ⇌ ADP [cell envelope]
   MetaNetX MNXR95484

973. H+ transport, cytoplasm-cell envelope
   H+ [cytoplasm] ⇌ H+ [cell envelope]
   MetaNetX MNXR100765

974. phosphate transport, cytoplasm-cell envelope
   phosphate [cytoplasm] ⇌ phosphate [cell envelope]
   Genes: YCX2_SCHPO or YAEC_SCHPO or YHD1_SCHPO or YBH4_SCHPO or YHD1_SCHPO
   MetaNetX MNXR102871

975. icosanoyl-CoA transport, cell envelope-cytoplasm
   icosanoyl-CoA [cell envelope] ⇌ icosanoyl-CoA [cytoplasm]

976. icosanoyl-CoA transport, cytoplasm-ER membrane
   icosanoyl-CoA [cytoplasm] ⇌ icosanoyl-CoA [endoplasmic reticulum membrane]

977. 1-phosphatidyl-1D-myo-inositol 4,5-bisphosphate (1-16:0, 2-16:1) transport, cell envelope-cytoplasm
   1-phosphatidyl-1D-myo-inositol 4,5-bisphosphate (1-16:0, 2-16:1) [cell envelope] ⇌ 1-phosphatidyl-1D-myo-inositol 4,5-bisphosphate (1-16:0, 2-16:1) [cytoplasm]

978. 1-phosphatidyl-1D-myo-inositol 4,5-bisphosphate (1-16:0, 2-16:1) transport, nucleus-cytoplasm
   1-phosphatidyl-1D-myo-inositol 4,5-bisphosphate (1-16:0, 2-16:1) [nucleus] ⇌ 1-phosphatidyl-1D-myo-inositol 4,5-bisphosphate (1-16:0, 2-16:1) [cytoplasm]

979. 1-phosphatidyl-1D-myo-inositol 4,5-bisphosphate (1-16:1, 2-16:1) transport, cell envelope-cytoplasm
   1-phosphatidyl-1D-myo-inositol 4,5-bisphosphate (1-16:1, 2-16:1) [cell envelope] ⇌ 1-phosphatidyl-1D-myo-inositol 4,5-bisphosphate (1-16:1, 2-16:1) [cytoplasm]

980. 1-phosphatidyl-1D-myo-inositol 4,5-bisphosphate (1-16:1, 2-16:1) transport, nucleus-cytoplasm
   1-phosphatidyl-1D-myo-inositol 4,5-bisphosphate (1-16:1, 2-16:1) [nucleus] ⇌ 1-phosphatidyl-1D-myo-inositol 4,5-bisphosphate (1-16:1, 2-16:1) [cytoplasm]

981. 1-phosphatidyl-1D-myo-inositol 4,5-bisphosphate (1-18:0, 2-16:1) transport, cell envelope-cytoplasm
   1-phosphatidyl-1D-myo-inositol 4,5-bisphosphate (1-18:0, 2-16:1) [cell envelope] ⇌ 1-phosphatidyl-1D-myo-inositol 4,5-bisphosphate (1-18:0, 2-16:1) [cytoplasm]

982. 1-phosphatidyl-1D-myo-inositol 4,5-bisphosphate (1-18:0, 2-16:1) transport, nucleus-cytoplasm
   1-phosphatidyl-1D-myo-inositol 4,5-bisphosphate (1-18:0, 2-16:1) [nucleus] ⇌ 1-phosphatidyl-1D-myo-inositol 4,5-bisphosphate (1-18:0, 2-16:1) [cytoplasm]

983. 1-phosphatidyl-1D-myo-inositol 4,5-bisphosphate (1-18:1, 2-16:1) transport, cell envelope-cytoplasm
   1-phosphatidyl-1D-myo-inositol 4,5-bisphosphate (1-18:1, 2-16:1) [cell envelope] ⇌ 1-phosphatidyl-1D-myo-inositol 4,5-bisphosphate (1-18:1, 2-16:1) [cytoplasm]

984. 1-phosphatidyl-1D-myo-inositol 4,5-bisphosphate (1-18:1, 2-16:1) transport, nucleus-cytoplasm
   1-phosphatidyl-1D-myo-inositol 4,5-bisphosphate (1-18:1, 2-16:1) [nucleus] ⇌ 1-phosphatidyl-1D-myo-inositol 4,5-bisphosphate (1-18:1, 2-16:1) [cytoplasm]

985. 1-phosphatidyl-1D-myo-inositol 4,5-bisphosphate (1-16:0, 2-18:1) transport, cell envelope-cytoplasm
   1-phosphatidyl-1D-myo-inositol 4,5-bisphosphate (1-16:0, 2-18:1) [cell envelope] ⇌ 1-phosphatidyl-1D-myo-inositol 4,5-bisphosphate (1-16:0, 2-18:1) [cytoplasm]

986. 1-phosphatidyl-1D-myo-inositol 4,5-bisphosphate (1-16:0, 2-18:1) transport, nucleus-cytoplasm
   1-phosphatidyl-1D-myo-inositol 4,5-bisphosphate (1-16:0, 2-18:1) [nucleus] ⇌ 1-phosphatidyl-1D-myo-inositol 4,5-bisphosphate (1-16:0, 2-18:1) [cytoplasm]

987. 1-phosphatidyl-1D-myo-inositol 4,5-bisphosphate (1-16:1, 2-18:1) transport, cell envelope-cytoplasm
   1-phosphatidyl-1D-myo-inositol 4,5-bisphosphate (1-16:1, 2-18:1) [cell envelope] ⇌ 1-phosphatidyl-1D-myo-inositol 4,5-bisphosphate (1-16:1, 2-18:1) [cytoplasm]

988. 1-phosphatidyl-1D-myo-inositol 4,5-bisphosphate (1-16:1, 2-18:1) transport, nucleus-cytoplasm
   1-phosphatidyl-1D-myo-inositol 4,5-bisphosphate (1-16:1, 2-18:1) [nucleus] ⇌ 1-phosphatidyl-1D-myo-inositol 4,5-bisphosphate (1-16:1, 2-18:1) [cytoplasm]

989. 1-phosphatidyl-1D-myo-inositol 4,5-bisphosphate (1-18:0, 2-18:1) transport, cell envelope-cytoplasm
   1-phosphatidyl-1D-myo-inositol 4,5-bisphosphate (1-18:0, 2-18:1) [cell envelope] ⇌ 1-phosphatidyl-1D-myo-inositol 4,5-bisphosphate (1-18:0, 2-18:1) [cytoplasm]

990. 1-phosphatidyl-1D-myo-inositol 4,5-bisphosphate (1-18:0, 2-18:1) transport, nucleus-cytoplasm
   1-phosphatidyl-1D-myo-inositol 4,5-bisphosphate (1-18:0, 2-18:1) [nucleus] ⇌ 1-phosphatidyl-1D-myo-inositol 4,5-bisphosphate (1-18:0, 2-18:1) [cytoplasm]

991. 1-phosphatidyl-1D-myo-inositol 4,5-bisphosphate (1-18:1, 2-18:1) transport, cell envelope-cytoplasm
   1-phosphatidyl-1D-myo-inositol 4,5-bisphosphate (1-18:1, 2-18:1) [cell envelope] ⇌ 1-phosphatidyl-1D-myo-inositol 4,5-bisphosphate (1-18:1, 2-18:1) [cytoplasm]

992. 1-phosphatidyl-1D-myo-inositol 4,5-bisphosphate (1-18:1, 2-18:1) transport, nucleus-cytoplasm
   1-phosphatidyl-1D-myo-inositol 4,5-bisphosphate (1-18:1, 2-18:1) [nucleus] ⇌ 1-phosphatidyl-1D-myo-inositol 4,5-bisphosphate (1-18:1, 2-18:1) [cytoplasm]

993. 1-phosphatidyl-1D-myo-inositol 4-phosphate (1-16:0, 2-16:1) transport, cell envelope-cytoplasm
   1-phosphatidyl-1D-myo-inositol 4-phosphate (1-16:0, 2-16:1) [cell envelope] ⇌ 1-phosphatidyl-1D-myo-inositol 4-phosphate (1-16:0, 2-16:1) [cytoplasm]

994. 1-phosphatidyl-1D-myo-inositol 4-phosphate (1-16:1, 2-16:1) transport, cell envelope-cytoplasm
   1-phosphatidyl-1D-myo-inositol 4-phosphate (1-16:1, 2-16:1) [cell envelope] ⇌ 1-phosphatidyl-1D-myo-inositol 4-phosphate (1-16:1, 2-16:1) [cytoplasm]

995. 1-phosphatidyl-1D-myo-inositol 4-phosphate (1-18:0, 2-16:1) transport, cell envelope-cytoplasm
   1-phosphatidyl-1D-myo-inositol 4-phosphate (1-18:0, 2-16:1) [cell envelope] ⇌ 1-phosphatidyl-1D-myo-inositol 4-phosphate (1-18:0, 2-16:1) [cytoplasm]

996. 1-phosphatidyl-1D-myo-inositol 4-phosphate (1-18:1, 2-16:1) transport, cell envelope-cytoplasm
   1-phosphatidyl-1D-myo-inositol 4-phosphate (1-18:1, 2-16:1) [cell envelope] ⇌ 1-phosphatidyl-1D-myo-inositol 4-phosphate (1-18:1, 2-16:1) [cytoplasm]

997. 1-phosphatidyl-1D-myo-inositol 4-phosphate (1-16:0, 2-18:1) transport, cell envelope-cytoplasm
   1-phosphatidyl-1D-myo-inositol 4-phosphate (1-16:0, 2-18:1) [cell envelope] ⇌ 1-phosphatidyl-1D-myo-inositol 4-phosphate (1-16:0, 2-18:1) [cytoplasm]

998. 1-phosphatidyl-1D-myo-inositol 4-phosphate (1-16:1, 2-18:1) transport, cell envelope-cytoplasm
   1-phosphatidyl-1D-myo-inositol 4-phosphate (1-16:1, 2-18:1) [cell envelope] ⇌ 1-phosphatidyl-1D-myo-inositol 4-phosphate (1-16:1, 2-18:1) [cytoplasm]

999. 1-phosphatidyl-1D-myo-inositol 4-phosphate (1-18:0, 2-18:1) transport, cell envelope-cytoplasm
   1-phosphatidyl-1D-myo-inositol 4-phosphate (1-18:0, 2-18:1) [cell envelope] ⇌ 1-phosphatidyl-1D-myo-inositol 4-phosphate (1-18:0, 2-18:1) [cytoplasm]

1000. 1-phosphatidyl-1D-myo-inositol 4-phosphate (1-18:1, 2-18:1) transport, cell envelope-cytoplasm
   1-phosphatidyl-1D-myo-inositol 4-phosphate (1-18:1, 2-18:1) [cell envelope] ⇌ 1-phosphatidyl-1D-myo-inositol 4-phosphate (1-18:1, 2-18:1) [cytoplasm]

1001. diglyceride (1-16:0, 2-16:1) transport, nucleus-cytoplasm
   diglyceride (1-16:0, 2-16:1) [nucleus] ⇌ diglyceride (1-16:0, 2-16:1) [cytoplasm]

1002. diglyceride (1-16:0, 2-16:1) transport, cytoplasm-ER membrane
   diglyceride (1-16:0, 2-16:1) [cytoplasm] ⇌ diglyceride (1-16:0, 2-16:1) [endoplasmic reticulum membrane]

1003. diglyceride (1-16:0, 2-16:1) [endoplasmic reticulum membrane] SLIME rxn
   diglyceride (1-16:0, 2-16:1) [endoplasmic reticulum membrane] → 0.568922 diglyceride backbone [endoplasmic reticulum membrane] + 0.256429 C16:0 chain [cytoplasm] + 0.254413 C16:1 chain [cytoplasm]
   Note: NOTES: pseudo-reaction part of the SLIMEr formalism (PR #112); units in mg/gDWh

1004. diglyceride transport
   diglyceride backbone [endoplasmic reticulum membrane] → diglyceride backbone [cytoplasm]
   Note: NOTES: pseudo-reaction part of the SLIMEr formalism (PR #112); units in mg/gDWh

1005. diglyceride (1-16:0, 2-16:1) transport, cytoplasm-lipid particle
   diglyceride (1-16:0, 2-16:1) [cytoplasm] ⇌ diglyceride (1-16:0, 2-16:1) [lipid particle]

1006. diglyceride (1-16:0, 2-16:1) transport, mitochondrial membrane-cytoplasm
   diglyceride (1-16:0, 2-16:1) [mitochondrial membrane] ⇌ diglyceride (1-16:0, 2-16:1) [cytoplasm]

1007. diglyceride (1-16:1, 2-16:1) transport, nucleus-cytoplasm
   diglyceride (1-16:1, 2-16:1) [nucleus] ⇌ diglyceride (1-16:1, 2-16:1) [cytoplasm]

1008. diglyceride (1-16:1, 2-16:1) transport, cytoplasm-ER membrane
   diglyceride (1-16:1, 2-16:1) [cytoplasm] ⇌ diglyceride (1-16:1, 2-16:1) [endoplasmic reticulum membrane]

1009. diglyceride (1-16:1, 2-16:1) [endoplasmic reticulum membrane] SLIME rxn
   diglyceride (1-16:1, 2-16:1) [endoplasmic reticulum membrane] → 0.56489 diglyceride backbone [endoplasmic reticulum membrane] + 0.508826 C16:1 chain [cytoplasm]
   Note: NOTES: pseudo-reaction part of the SLIMEr formalism (PR #112); units in mg/gDWh

1010. diglyceride (1-16:1, 2-16:1) transport, cytoplasm-lipid particle
   diglyceride (1-16:1, 2-16:1) [cytoplasm] ⇌ diglyceride (1-16:1, 2-16:1) [lipid particle]

1011. diglyceride (1-16:1, 2-16:1) transport, mitochondrial membrane-cytoplasm
   diglyceride (1-16:1, 2-16:1) [mitochondrial membrane] ⇌ diglyceride (1-16:1, 2-16:1) [cytoplasm]

1012. diglyceride (1-18:0, 2-16:1) transport, nucleus-cytoplasm
   diglyceride (1-18:0, 2-16:1) [nucleus] ⇌ diglyceride (1-18:0, 2-16:1) [cytoplasm]

1013. diglyceride (1-18:0, 2-16:1) transport, cytoplasm-ER membrane
   diglyceride (1-18:0, 2-16:1) [cytoplasm] ⇌ diglyceride (1-18:0, 2-16:1) [endoplasmic reticulum membrane]

1014. diglyceride (1-18:0, 2-16:1) [endoplasmic reticulum membrane] SLIME rxn
   diglyceride (1-18:0, 2-16:1) [endoplasmic reticulum membrane] → 0.59496 diglyceride backbone [endoplasmic reticulum membrane] + 0.254413 C16:1 chain [cytoplasm] + 0.284483 C18:0 chain [cytoplasm]
   Note: NOTES: pseudo-reaction part of the SLIMEr formalism (PR #112); units in mg/gDWh

1015. diglyceride (1-18:0, 2-16:1) transport, cytoplasm-lipid particle
   diglyceride (1-18:0, 2-16:1) [cytoplasm] ⇌ diglyceride (1-18:0, 2-16:1) [lipid particle]

1016. diglyceride (1-18:0, 2-16:1) transport, mitochondrial membrane-cytoplasm
   diglyceride (1-18:0, 2-16:1) [mitochondrial membrane] ⇌ diglyceride (1-18:0, 2-16:1) [cytoplasm]

1017. diglyceride (1-18:1, 2-16:1) transport, nucleus-cytoplasm
   diglyceride (1-18:1, 2-16:1) [nucleus] ⇌ diglyceride (1-18:1, 2-16:1) [cytoplasm]

1018. diglyceride (1-18:1, 2-16:1) transport, cytoplasm-ER membrane
   diglyceride (1-18:1, 2-16:1) [cytoplasm] ⇌ diglyceride (1-18:1, 2-16:1) [endoplasmic reticulum membrane]

1019. diglyceride (1-18:1, 2-16:1) [endoplasmic reticulum membrane] SLIME rxn
   diglyceride (1-18:1, 2-16:1) [endoplasmic reticulum membrane] → 0.592944 diglyceride backbone [endoplasmic reticulum membrane] + 0.254413 C16:1 chain [cytoplasm] + 0.282467 C18:1 chain [cytoplasm]
   Note: NOTES: pseudo-reaction part of the SLIMEr formalism (PR #112); units in mg/gDWh

1020. diglyceride (1-18:1, 2-16:1) transport, cytoplasm-lipid particle
   diglyceride (1-18:1, 2-16:1) [cytoplasm] ⇌ diglyceride (1-18:1, 2-16:1) [lipid particle]

1021. diglyceride (1-18:1, 2-16:1) transport, mitochondrial membrane-cytoplasm
   diglyceride (1-18:1, 2-16:1) [mitochondrial membrane] ⇌ diglyceride (1-18:1, 2-16:1) [cytoplasm]

1022. diglyceride (1-16:0, 2-18:1) transport, nucleus-cytoplasm
   diglyceride (1-16:0, 2-18:1) [nucleus] ⇌ diglyceride (1-16:0, 2-18:1) [cytoplasm]

1023. diglyceride (1-16:0, 2-18:1) transport, cytoplasm-ER membrane
   diglyceride (1-16:0, 2-18:1) [cytoplasm] ⇌ diglyceride (1-16:0, 2-18:1) [endoplasmic reticulum membrane]

1024. diglyceride (1-16:0, 2-18:1) [endoplasmic reticulum membrane] SLIME rxn
   diglyceride (1-16:0, 2-18:1) [endoplasmic reticulum membrane] → 0.59496 diglyceride backbone [endoplasmic reticulum membrane] + 0.256429 C16:0 chain [cytoplasm] + 0.282467 C18:1 chain [cytoplasm]
   Note: NOTES: pseudo-reaction part of the SLIMEr formalism (PR #112); units in mg/gDWh

1025. diglyceride (1-16:0, 2-18:1) transport, cytoplasm-lipid particle
   diglyceride (1-16:0, 2-18:1) [cytoplasm] ⇌ diglyceride (1-16:0, 2-18:1) [lipid particle]

1026. diglyceride (1-16:0, 2-18:1) transport, mitochondrial membrane-cytoplasm
   diglyceride (1-16:0, 2-18:1) [mitochondrial membrane] ⇌ diglyceride (1-16:0, 2-18:1) [cytoplasm]

1027. diglyceride (1-16:1, 2-18:1) transport, nucleus-cytoplasm
   diglyceride (1-16:1, 2-18:1) [nucleus] ⇌ diglyceride (1-16:1, 2-18:1) [cytoplasm]

1028. diglyceride (1-16:1, 2-18:1) transport, cytoplasm-ER membrane
   diglyceride (1-16:1, 2-18:1) [cytoplasm] ⇌ diglyceride (1-16:1, 2-18:1) [endoplasmic reticulum membrane]

1029. diglyceride (1-16:1, 2-18:1) [endoplasmic reticulum membrane] SLIME rxn
   diglyceride (1-16:1, 2-18:1) [endoplasmic reticulum membrane] → 0.592944 diglyceride backbone [endoplasmic reticulum membrane] + 0.254413 C16:1 chain [cytoplasm] + 0.282467 C18:1 chain [cytoplasm]
   Note: NOTES: pseudo-reaction part of the SLIMEr formalism (PR #112); units in mg/gDWh

1030. diglyceride (1-16:1, 2-18:1) transport, cytoplasm-lipid particle
   diglyceride (1-16:1, 2-18:1) [cytoplasm] ⇌ diglyceride (1-16:1, 2-18:1) [lipid particle]

1031. diglyceride (1-16:1, 2-18:1) transport, mitochondrial membrane-cytoplasm
   diglyceride (1-16:1, 2-18:1) [mitochondrial membrane] ⇌ diglyceride (1-16:1, 2-18:1) [cytoplasm]

1032. diglyceride (1-18:0, 2-18:1) transport, nucleus-cytoplasm
   diglyceride (1-18:0, 2-18:1) [nucleus] ⇌ diglyceride (1-18:0, 2-18:1) [cytoplasm]

1033. diglyceride (1-18:0, 2-18:1) transport, cytoplasm-ER membrane
   diglyceride (1-18:0, 2-18:1) [cytoplasm] ⇌ diglyceride (1-18:0, 2-18:1) [endoplasmic reticulum membrane]

1034. diglyceride (1-18:0, 2-18:1) [endoplasmic reticulum membrane] SLIME rxn
   diglyceride (1-18:0, 2-18:1) [endoplasmic reticulum membrane] → 0.623014 diglyceride backbone [endoplasmic reticulum membrane] + 0.284483 C18:0 chain [cytoplasm] + 0.282467 C18:1 chain [cytoplasm]
   Note: NOTES: pseudo-reaction part of the SLIMEr formalism (PR #112); units in mg/gDWh

1035. diglyceride (1-18:0, 2-18:1) transport, cytoplasm-lipid particle
   diglyceride (1-18:0, 2-18:1) [cytoplasm] ⇌ diglyceride (1-18:0, 2-18:1) [lipid particle]

1036. diglyceride (1-18:1, 2-18:1) transport, nucleus-cytoplasm
   diglyceride (1-18:1, 2-18:1) [nucleus] ⇌ diglyceride (1-18:1, 2-18:1) [cytoplasm]

1037. diglyceride (1-18:1, 2-18:1) transport, cytoplasm-ER membrane
   diglyceride (1-18:1, 2-18:1) [cytoplasm] ⇌ diglyceride (1-18:1, 2-18:1) [endoplasmic reticulum membrane]

1038. diglyceride (1-18:1, 2-18:1) [endoplasmic reticulum membrane] SLIME rxn
   diglyceride (1-18:1, 2-18:1) [endoplasmic reticulum membrane] → 0.620998 diglyceride backbone [endoplasmic reticulum membrane] + 0.564934 C18:1 chain [cytoplasm]
   Note: NOTES: pseudo-reaction part of the SLIMEr formalism (PR #112); units in mg/gDWh

1039. diglyceride (1-18:1, 2-18:1) transport, cytoplasm-lipid particle
   diglyceride (1-18:1, 2-18:1) [cytoplasm] ⇌ diglyceride (1-18:1, 2-18:1) [lipid particle]

1040. H2O transport, cytoplasm-vacuolar membrane
   H2O [cytoplasm] ⇌ H2O [vacuolar membrane]
   MetaNetX MNXR98641

1041. phosphate transport, cytoplasm-vacuolar membrane
   phosphate [cytoplasm] ⇌ phosphate [vacuolar membrane]
   Genes: YBH4_SCHPO
   MetaNetX MNXR102871

1042. H+ transport, cytoplasm-vacuolar membrane
   H+ [cytoplasm] ⇌ H+ [vacuolar membrane]
   MetaNetX MNXR100765

1043. ATP transport, cytoplasm-vacuolar membrane
   ATP [cytoplasm] ⇌ ATP [vacuolar membrane]
   MetaNetX MNXR96140

1044. ADP transport, cytoplasm-vacuolar membrane
   ADP [cytoplasm] ⇌ ADP [vacuolar membrane]
   MetaNetX MNXR95484

1045. carbon dioxide transport, cytoplasm-vacuolar membrane
   carbon dioxide [cytoplasm] ⇌ carbon dioxide [vacuolar membrane]
   MetaNetX MNXR96810

1046. 1-phosphatidyl-1D-myo-inositol 3,5-bisphosphate (1-16:0, 2-16:1) transport, vacuolar membrane-cytoplasm
   1-phosphatidyl-1D-myo-inositol 3,5-bisphosphate (1-16:0, 2-16:1) [vacuolar membrane] ⇌ 1-phosphatidyl-1D-myo-inositol 3,5-bisphosphate (1-16:0, 2-16:1) [cytoplasm]

1047. 1-phosphatidyl-1D-myo-inositol 3,5-bisphosphate (1-16:1, 2-16:1) transport, vacuolar membrane-cytoplasm
   1-phosphatidyl-1D-myo-inositol 3,5-bisphosphate (1-16:1, 2-16:1) [vacuolar membrane] ⇌ 1-phosphatidyl-1D-myo-inositol 3,5-bisphosphate (1-16:1, 2-16:1) [cytoplasm]

1048. 1-phosphatidyl-1D-myo-inositol 3,5-bisphosphate (1-18:0, 2-16:1) transport, vacuolar membrane-cytoplasm
   1-phosphatidyl-1D-myo-inositol 3,5-bisphosphate (1-18:0, 2-16:1) [vacuolar membrane] ⇌ 1-phosphatidyl-1D-myo-inositol 3,5-bisphosphate (1-18:0, 2-16:1) [cytoplasm]

1049. 1-phosphatidyl-1D-myo-inositol 3,5-bisphosphate (1-18:1, 2-16:1) transport, vacuolar membrane-cytoplasm
   1-phosphatidyl-1D-myo-inositol 3,5-bisphosphate (1-18:1, 2-16:1) [vacuolar membrane] ⇌ 1-phosphatidyl-1D-myo-inositol 3,5-bisphosphate (1-18:1, 2-16:1) [cytoplasm]

1050. 1-phosphatidyl-1D-myo-inositol 3,5-bisphosphate (1-16:0, 2-18:1) transport, vacuolar membrane-cytoplasm
   1-phosphatidyl-1D-myo-inositol 3,5-bisphosphate (1-16:0, 2-18:1) [vacuolar membrane] ⇌ 1-phosphatidyl-1D-myo-inositol 3,5-bisphosphate (1-16:0, 2-18:1) [cytoplasm]

1051. 1-phosphatidyl-1D-myo-inositol 3,5-bisphosphate (1-16:1, 2-18:1) transport, vacuolar membrane-cytoplasm
   1-phosphatidyl-1D-myo-inositol 3,5-bisphosphate (1-16:1, 2-18:1) [vacuolar membrane] ⇌ 1-phosphatidyl-1D-myo-inositol 3,5-bisphosphate (1-16:1, 2-18:1) [cytoplasm]

1052. 1-phosphatidyl-1D-myo-inositol 3,5-bisphosphate (1-18:0, 2-18:1) transport, vacuolar membrane-cytoplasm
   1-phosphatidyl-1D-myo-inositol 3,5-bisphosphate (1-18:0, 2-18:1) [vacuolar membrane] ⇌ 1-phosphatidyl-1D-myo-inositol 3,5-bisphosphate (1-18:0, 2-18:1) [cytoplasm]

1053. 1-phosphatidyl-1D-myo-inositol 3,5-bisphosphate (1-18:1, 2-18:1) transport, vacuolar membrane-cytoplasm
   1-phosphatidyl-1D-myo-inositol 3,5-bisphosphate (1-18:1, 2-18:1) [vacuolar membrane] ⇌ 1-phosphatidyl-1D-myo-inositol 3,5-bisphosphate (1-18:1, 2-18:1) [cytoplasm]

1054. H2O transport, cytoplasm-Golgi membrane
   H2O [cytoplasm] ⇌ H2O [Golgi membrane]
   MetaNetX MNXR98641

1055. phosphate transport, cytoplasm-Golgi membrane
   phosphate [cytoplasm] ⇌ phosphate [Golgi membrane]
   MetaNetX MNXR102871

1056. H+ transport, cytoplasm-Golgi membrane
   H+ [cytoplasm] ⇌ H+ [Golgi membrane]
   MetaNetX MNXR100765

1057. carbon dioxide transport, cytoplasm-Golgi membrane
   carbon dioxide [cytoplasm] ⇌ carbon dioxide [Golgi membrane]
   MetaNetX MNXR96810

1058. ATP transport, cytoplasm-Golgi membrane
   ATP [cytoplasm] ⇌ ATP [Golgi membrane]
   MetaNetX MNXR96140

1059. ADP transport, cytoplasm-Golgi membrane
   ADP [cytoplasm] ⇌ ADP [Golgi membrane]
   MetaNetX MNXR95484

1060. H2O transport, cytoplasm-mitochondrial membrane
   H2O [cytoplasm] ⇌ H2O [mitochondrial membrane]
   MetaNetX MNXR98641

1061. carbon dioxide transport, cytoplasm-mitochondrial membrane
   carbon dioxide [cytoplasm] ⇌ carbon dioxide [mitochondrial membrane]
   MetaNetX MNXR96810

1062. palmitoleoyl-CoA transport, cytoplasm-mitochondrial membrane
   palmitoleoyl-CoA(4-) [cytoplasm] ⇌ palmitoleoyl-CoA(4-) [mitochondrial membrane]

1063. lysoPC acyltransferase (1-16:0, 2-16:1), mitochondrial membrane
   1-acylglycerophosphocholine (16:0) + palmitoleoyl-CoA(4-) → phosphatidylcholine (1-16:0, 2-16:1) + coenzyme A  (mitochondrial membrane)

1064. phosphatidylcholine (1-16:0, 2-16:1) transport, ER membrane-mitochondrial membrane
   phosphatidylcholine (1-16:0, 2-16:1) [endoplasmic reticulum membrane] ⇌ phosphatidylcholine (1-16:0, 2-16:1) [mitochondrial membrane]

1065. lysoPC acyltransferase (1-16:1, 2-16:1), mitochondrial membrane
   1-acylglycerophosphocholine (16:1) + palmitoleoyl-CoA(4-) → phosphatidylcholine (1-16:1, 2-16:1) + coenzyme A  (mitochondrial membrane)

1066. phosphatidylcholine (1-16:1, 2-16:1) transport, ER membrane-mitochondrial membrane
   phosphatidylcholine (1-16:1, 2-16:1) [endoplasmic reticulum membrane] ⇌ phosphatidylcholine (1-16:1, 2-16:1) [mitochondrial membrane]

1067. lysoPC acyltransferase (1-18:0, 2-16:1), mitochondrial membrane
   1-acylglycerophosphocholine (18:0) + palmitoleoyl-CoA(4-) → phosphatidylcholine (1-18:0, 2-16:1) + coenzyme A  (mitochondrial membrane)

1068. phosphatidylcholine (1-18:0, 2-16:1) transport, ER membrane-mitochondrial membrane
   phosphatidylcholine (1-18:0, 2-16:1) [endoplasmic reticulum membrane] ⇌ phosphatidylcholine (1-18:0, 2-16:1) [mitochondrial membrane]

1069. lysoPC acyltransferase (1-18:1, 2-16:1), mitochondrial membrane
   1-acylglycerophosphocholine (18:1) + palmitoleoyl-CoA(4-) → phosphatidylcholine (1-18:1, 2-16:1) + coenzyme A  (mitochondrial membrane)

1070. phosphatidylcholine (1-18:1, 2-16:1) transport, ER membrane-mitochondrial membrane
   phosphatidylcholine (1-18:1, 2-16:1) [endoplasmic reticulum membrane] ⇌ phosphatidylcholine (1-18:1, 2-16:1) [mitochondrial membrane]

1071. oleoyl-CoA transport, cytoplasm-mitochondrial membrane
   oleoyl-CoA [cytoplasm] ⇌ oleoyl-CoA [mitochondrial membrane]
   MetaNetX MNXR128426

1072. lysoPC acyltransferase (1-16:0, 2-18:1), mitochondrial membrane
   1-acylglycerophosphocholine (16:0) + oleoyl-CoA → phosphatidylcholine (1-16:0, 2-18:1) + coenzyme A  (mitochondrial membrane)

1073. phosphatidylcholine (1-16:0, 2-18:1) transport, ER membrane-mitochondrial membrane
   phosphatidylcholine (1-16:0, 2-18:1) [endoplasmic reticulum membrane] ⇌ phosphatidylcholine (1-16:0, 2-18:1) [mitochondrial membrane]

1074. lysoPC acyltransferase (1-16:1, 2-18:1), mitochondrial membrane
   1-acylglycerophosphocholine (16:1) + oleoyl-CoA → phosphatidylcholine (1-16:1, 2-18:1) + coenzyme A  (mitochondrial membrane)

1075. phosphatidylcholine (1-16:1, 2-18:1) transport, ER membrane-mitochondrial membrane
   phosphatidylcholine (1-16:1, 2-18:1) [endoplasmic reticulum membrane] ⇌ phosphatidylcholine (1-16:1, 2-18:1) [mitochondrial membrane]

1076. lysoPC acyltransferase (1-18:0, 2-18:1), mitochondrial membrane
   1-acylglycerophosphocholine (18:0) + oleoyl-CoA → phosphatidylcholine (1-18:0, 2-18:1) + coenzyme A  (mitochondrial membrane)

1077. phosphatidylcholine (1-18:0, 2-18:1) transport, ER membrane-mitochondrial membrane
   phosphatidylcholine (1-18:0, 2-18:1) [endoplasmic reticulum membrane] ⇌ phosphatidylcholine (1-18:0, 2-18:1) [mitochondrial membrane]

1078. lysoPC acyltransferase (1-18:1, 2-18:1), mitochondrial membrane
   1-acylglycerophosphocholine (18:1) + oleoyl-CoA → phosphatidylcholine (1-18:1, 2-18:1) + coenzyme A  (mitochondrial membrane)

1079. phosphatidylcholine (1-18:1, 2-18:1) transport, ER membrane-mitochondrial membrane
   phosphatidylcholine (1-18:1, 2-18:1) [endoplasmic reticulum membrane] ⇌ phosphatidylcholine (1-18:1, 2-18:1) [mitochondrial membrane]

1080. coenzyme A transport, mitochondrial membrane-cytoplasm
   coenzyme A [mitochondrial membrane] ⇌ coenzyme A [cytoplasm]
   Genes: YE08_SCHPO
   MetaNetX MNXR96815

1081. TAG (1-16:0, 2-16:1, 3-16:0) transport, ER membrane-lipid particle
   triglyceride (1-16:0, 2-16:1, 3-16:0) [endoplasmic reticulum membrane] ⇌ triglyceride (1-16:0, 2-16:1, 3-16:0) [lipid particle]

1082. TAG (1-16:0, 2-16:1, 3-16:1) transport, ER membrane-lipid particle
   triglyceride (1-16:0, 2-16:1, 3-16:1) [endoplasmic reticulum membrane] ⇌ triglyceride (1-16:0, 2-16:1, 3-16:1) [lipid particle]

1083. TAG (1-16:0, 2-16:1, 3-18:0) transport, ER membrane-lipid particle
   triglyceride (1-16:0, 2-16:1, 3-18:0) [endoplasmic reticulum membrane] ⇌ triglyceride (1-16:0, 2-16:1, 3-18:0) [lipid particle]

1084. TAG (1-16:0, 2-16:1, 3-18:1) transport, ER membrane-lipid particle
   triglyceride (1-16:0, 2-16:1, 3-18:1) [endoplasmic reticulum membrane] ⇌ triglyceride (1-16:0, 2-16:1, 3-18:1) [lipid particle]

1085. TAG (1-16:1, 2-16:1, 3-16:0) transport, ER membrane-lipid particle
   triglyceride (1-16:1, 2-16:1, 3-16:0) [endoplasmic reticulum membrane] ⇌ triglyceride (1-16:1, 2-16:1, 3-16:0) [lipid particle]

1086. TAG (1-16:1, 2-16:1, 3-16:1) transport, ER membrane-lipid particle
   triglyceride (1-16:1, 2-16:1, 3-16:1) [endoplasmic reticulum membrane] ⇌ triglyceride (1-16:1, 2-16:1, 3-16:1) [lipid particle]

1087. TAG (1-16:1, 2-16:1, 3-18:0) transport, ER membrane-lipid particle
   triglyceride (1-16:1, 2-16:1, 3-18:0) [endoplasmic reticulum membrane] ⇌ triglyceride (1-16:1, 2-16:1, 3-18:0) [lipid particle]

1088. TAG (1-16:1, 2-16:1, 3-18:1) transport, ER membrane-lipid particle
   triglyceride (1-16:1, 2-16:1, 3-18:1) [endoplasmic reticulum membrane] ⇌ triglyceride (1-16:1, 2-16:1, 3-18:1) [lipid particle]